Alanine and Aspartate Metabolism in Tenuibacillus multivorans CGMCC 1 3442
Subsystem of EMBL GEMs Tenuibacillus multivorans CGMCC 1 3442, a genome-scale metabolic model of Tenuibacillus multivorans CGMCC 1 3442. It holds 6 reactions and 7 genes.
The model file names no subsystems; reactions are grouped by the subsystem or pathway that their identifiers have in BiGG, VMH, KEGG or MetaCyc, so a group may be only a fragment of its pathway.

- L-Alanine <=> D-Alanine in the cytosol. Alanine racemase (EC 5.1.1.1), encoded by WP_093856711.1.
- 2-Oxoglutarate + L-Alanine <=> L-Glutamate + Pyruvate in the cytosol. L-alanine transaminase (EC 2.6.1.2), encoded by WP_093857285.1.
- 2-Oxoglutarate + L-Aspartate <=> L-Glutamate + Oxaloacetate in the cytosol. Aspartate transaminase (EC 2.6.1.1), encoded by WP_093857063.1 or WP_093857285.1.
- L-Asparagine + H2O => L-Aspartate + Ammonium in the cytosol. L-asparaginase (EC 3.5.1.38), encoded by WP_093857104.1.
- L-Aspartate + ATP + L-Glutamine + H2O => AMP + L-Asparagine + L-Glutamate + H+ + Diphosphate in the cytosol. Asparagine synthase (glutamine-hydrolysing) (EC 6.3.5.4), encoded by WP_093856642.1 or WP_093857626.1.
- L-Aspartate + H2O + O2 => Hydrogen peroxide + Ammonium + Oxaloacetate in the cytosol. L-aspartate oxidase (EC 1.4.3.2), encoded by WP_093856024.1.

Genes: WP_093856711.1, WP_093857285.1, WP_093857104.1, WP_093856642.1, WP_093857626.1, WP_093856024.1, WP_093857063.1